EMBL GEMs Oceanimonas smirnovii ATCC BAA 899: Alanine and Aspartate Metabolism
Organism: Oceanimonas smirnovii ATCC BAA 899
10 reactions and 11 genes.
The model file names no subsystems; reactions are grouped by the subsystem or pathway that their identifiers have in BiGG, VMH, KEGG or MetaCyc, so a group may be only a fragment of its pathway.

1. Alanine racemase (ALAR), EC 5.1.1.1
   L-Alanine ⇌ D-Alanine  (cytosol)
   Genes: WP_019933204.1

2. D-Amino acid dehydrogenase (DAAD), EC 1.4.99.1
   D-Alanine + FAD + H2O → FADH2 + Ammonium + Pyruvate  (cytosol)
   Genes: WP_019933808.1

3. L-alanine transaminase (ALATA_L), EC 2.6.1.2
   2-Oxoglutarate + L-Alanine ⇌ L-Glutamate + Pyruvate  (cytosol)
   Genes: WP_019934268.1 or WP_019934968.1

4. Aspartate transaminase (ASPTA), EC 2.6.1.1
   2-Oxoglutarate + L-Aspartate ⇌ L-Glutamate + Oxaloacetate  (cytosol)
   Genes: WP_019934556.1 or WP_019934968.1 or WP_019935345.1

5. E L-alanine-alpha-keto acid aminotransferase (ASPTA6), EC 2.6.1.12
   L-Alanine + Oxaloacetate ⇌ L-Aspartate + Pyruvate  (cytosol)
   Genes: WP_019935102.1

6. Asparagine synthase (glutamine-hydrolysing) (ASNS1), EC 6.3.5.4
   L-Aspartate + ATP + L-Glutamine + H2O → AMP + L-Asparagine + L-Glutamate + H+ + Diphosphate  (cytosol)
   Genes: WP_019933834.1

7. L-asparaginase (ASNN), EC 3.5.1.38
   L-Asparagine + H2O → L-Aspartate + Ammonium  (cytosol)
   Genes: WP_019934917.1

8. Asparagine synthetase (ASNS2), EC 6.3.1.1
   L-Aspartate + ATP + Ammonium → AMP + L-Asparagine + H+ + Diphosphate  (cytosol)
   Genes: WP_019935830.1

9. L-aspartase (ASPT), EC 4.3.1.1
   L-Aspartate → Fumarate + Ammonium  (cytosol)
   Genes: WP_019934478.1

10. L-asparaginase (ASNNpp), EC 3.5.1.38
   L-Asparagine + H2O → L-Aspartate + Ammonium  (periplasm)
   Genes: WP_019934917.1

Genes: WP_019933204.1, WP_019934268.1, WP_019934968.1, WP_019934917.1, WP_019933834.1, WP_019935830.1, WP_019934478.1, WP_019934556.1, WP_019935345.1, WP_019935102.1, WP_019933808.1